N-acetylneuraminate metabolism in Gopherus evgoodei

Class: Amino-sugar metabolism. Proteins placed by automatic annotation (unreviewed entries).

Member: N-acylneuraminate cytidylyltransferase (EC 2.7.7.43). Genes: CMAS (A0A8C4VU91)
  an N-acylneuraminate + CTP = a CMP-N-acyl-beta-neuraminate + diphosphate [RHEA:11344]
